sjapgem S.japonica carotenoid curated: fatty acid alpha-oxidation II
Organism: Saccharina japonica
4 reactions and 21 genes.

- a 3-methyl-branched 2,3,4-saturated fatty acid + coenzyme A + ATP -> a 3-methyl-branched 2,3,4-saturated fatty acyl-CoA + AMP + diphosphate in the cytosol. 3-methyl-branched fatty acyl-CoA ligase, encoded by (SJ03650) or (SJ13972) or (SJ08691) or (SJ08692) or (SJ05591) or (SJ08690).
- a 3-methyl-branched 2,3,4-saturated fatty acyl-CoA + 2-oxoglutarate + oxygen -> a 2-hydroxy-3-methyl-branched 2,3,4-saturated fatty acyl-CoA + succinate + CO2 in the cytosol. 3-methyl-branched fatty acyl-CoA 2-hydroxylase, encoded by (SJ14991) or (SJ10365) or (SJ02013).
- NAD+ + H2O + a 2-methyl branched 2,3,4-saturated fatty aldehyde -> a 2-methyl branched 2,3,4-saturated fatty acid + NADH + 2 H+ in the cytosol. fatty aldehyde dehydrogenase, encoded by (SJ11330) or (SJ22552) or (SJ06470) or (SJ17249) or (SJ06047) or (SJ00435) or (SJ09287) or (SJ06359) or (SJ11331) or (SJ10107) or (SJ06456) or (SJ05897).
- a 2-methyl branched 2,3,4-saturated fatty acid + coenzyme A + ATP -> AMP + a 2-methyl branched 2,3,4-saturated fatty acyl-CoA + diphosphate in the cytosol. long-chain fatty acid-CoA ligase, encoded by (SJ03650) or (SJ13972) or (SJ08691) or (SJ08692) or (SJ05591) or (SJ08690).